Organism: Candidatus Pantoea edessiphila. Proteins placed by automatic annotation (unreviewed entries).

Sub-pathway: 5-phospho-alpha-D-ribose 1-diphosphate from D-ribose 5-phosphate (route I)
Step 1 of 1: ribose-phosphate diphosphokinase (EC 2.7.6.1). Genes: prs (CRV10_01030, A0A2P5SWY8)
  D-ribose 5-phosphate + ATP = 5-phospho-alpha-D-ribose 1-diphosphate + AMP + H(+) [RHEA:15609]

Pathway: 5-phospho-alpha-D-ribose 1-diphosphate biosynthesis (metabolic intermediate biosynthesis) in Candidatus Pantoea edessiphila.
